Pathway: Arginine biosynthesis - Aquimarina sp. BL5
KEGG pathway aqb00220
Organism: Aquimarina sp. BL5 (Prokaryotes > Bacteria > Bacteroidota > Aquimarina)
Genes are placed on KEGG's reference pathway by orthology. The organism may not use every step.
Class: Metabolism > Amino acid metabolism

Arginine biosynthesis, glutamate => acetylcitrulline => arginine (module M00845, partly present)
1. L-Glutamate => N-Acetyl-L-glutamate. Reaction R00259. No gene is listed for this step.
2. N-Acetyl-L-glutamate => N-Acetyl-L-glutamate 5-phosphate. ATP + N-Acetyl-L-glutamate <=> ADP + N-Acetyl-L-glutamate 5-phosphate (R02649, EC 2.7.2.8). Catalysed by acetylglutamate kinase: argB (D1818_06270).
3. N-Acetyl-L-glutamate 5-phosphate => N-Acetyl-L-glutamate 5-semialdehyde. N-Acetyl-L-glutamate 5-semialdehyde + Orthophosphate + NADP+ <=> N-Acetyl-L-glutamate 5-phosphate + NADPH + H+ (R03443, EC 1.2.1.38). Catalysed by N-acetyl-gamma-glutamyl-phosphate reductase: D1818_06300.
4. N-Acetyl-L-glutamate 5-semialdehyde => N-Acetylornithine. N-Acetylornithine + 2-Oxoglutarate <=> N-Acetyl-L-glutamate 5-semialdehyde + L-Glutamate (R02283, EC 2.6.1.11). Catalysed by acetylornithine/N-succinyldiaminopimelate aminotransferase: D1818_06290, D1818_07600.
5. N-Acetylornithine + Carbamoyl phosphate => N-Acetyl-L-citrulline. Reaction R07245. No gene is listed for this step.
6. N-Acetyl-L-citrulline => L-Citrulline. N-Acetyl-L-citrulline + H2O <=> Acetate + L-Citrulline (R09107, EC 3.5.1.16). Catalysed by acetylornithine deacetylase: D1818_06265.
7. L-Citrulline + L-Aspartate => N-(L-Arginino)succinate. ATP + L-Citrulline + L-Aspartate <=> AMP + Diphosphate + N-(L-Arginino)succinate (R01954, EC 6.3.4.5). Catalysed by argininosuccinate synthase: D1818_06305.
8. N-(L-Arginino)succinate => L-Arginine + Fumarate. N-(L-Arginino)succinate <=> Fumarate + L-Arginine (R01086, EC 4.3.2.1). Catalysed by argininosuccinate lyase: argH (D1818_06260).

Ornithine-ammonia cycle (module M00978, partly present)
1. Ammonia => L-Glutamine. ATP + L-Glutamate + Ammonia <=> ADP + Orthophosphate + L-Glutamine (R00253, EC 6.3.1.2). Catalysed by glutamine synthetase: D1818_20530, D1818_20535.
2. L-Glutamine => Carbamoyl phosphate. 2 ATP + L-Glutamine + HCO3- + H2O <=> 2 ADP + Orthophosphate + L-Glutamate + Carbamoyl phosphate (R00575, EC 6.3.5.5). Catalysed by carbamoyl-phosphate synthase large subunit: D1818_06480; carbamoyl-phosphate synthase small subunit: D1818_20010.
3. Carbamoyl phosphate => L-Citrulline. Reaction R01398. No gene is listed for this step.
4. L-Citrulline => N-(L-Arginino)succinate. Reaction R01954 (D1818_06305), as in step 7 of module M00845.
5. N-(L-Arginino)succinate => L-Arginine. Reaction R01086 (argH), as in step 8 of module M00845.
6. L-Arginine => CO2 + Ammonia. Reaction R13308. No gene is listed for this step.

Further reactions
- N-Acetylornithine => L-Ornithine. N-Acetylornithine + H2O <=> Acetate + L-Ornithine (R00669, EC 3.5.1.16). Catalysed by acetylornithine deacetylase: D1818_06265.
- L-Arginine => L-Ornithine + Urea. L-Arginine + H2O <=> L-Ornithine + Urea (R00551, EC 3.5.3.1). Catalysed by arginase: D1818_06800.
- L-Glutamate <=> Ammonia. L-Glutamate + NADP+ + H2O <=> 2-Oxoglutarate + Ammonia + NADPH + H+ (R00248, EC 1.4.1.4). Catalysed by glutamate dehydrogenase (NADP+): D1818_13375.
- L-Glutamine => Ammonia. L-Glutamine + H2O <=> L-Glutamate + Ammonia (R00256, EC 3.5.1.2, 6.3.5.5). Catalysed by glutaminase: D1818_09080; carbamoyl-phosphate synthase large subunit: D1818_06480; carbamoyl-phosphate synthase small subunit: D1818_20010.
- 2-Oxoglutarate => L-Glutamate. L-Aspartate + 2-Oxoglutarate <=> Oxaloacetate + L-Glutamate (R00355, EC 2.6.1.1). Catalysed by aspartate aminotransferase: D1818_09385, D1818_20710.
